# Galactose metabolism - Desulfurispirillum indicum
KEGG pathway din00052
Organism: Desulfurispirillum indicum (Prokaryotes > Bacteria > Chrysiogenota > Desulfurispirillum)
Derived from the reference map by orthology, which does not show that the pathway is active here.
Only part of this genome's gene assignments is listed here.
Class: Metabolism > Carbohydrate metabolism

Reactions
- D-Tagatose 6-phosphate <=> D-Tagatose 1,6-bisphosphate. D-Tagatose 6-phosphate + ATP <=> D-Tagatose 1,6-bisphosphate + ADP (R03236, EC 2.7.1.11). Catalysed by ATP-dependent phosphofructokinase / diphosphate-dependent phosphofructokinase: Selin_0862.
- D-Glucose 1-phosphate <=> alpha-D-Glucose 6-phosphate (R00959, EC 5.4.2.2). Catalysed by phosphomannomutase / phosphoglucomutase: Selin_2216.
